Polypeptide chain elongation in Glycomyces albidus

Class: Protein biosynthesis. Proteins placed by automatic annotation (unreviewed entries).

Other members. Genes: efp (GFD30_10925, A0A6L5G934)
